L-arginine biosynthesis in Rhododendron simsii

Class: Amino-acid biosynthesis. Proteins placed by automatic annotation (unreviewed entries).

Sub-pathway: N(2)-acetyl-L-ornithine from L-glutamate
Step 1 of 4: amino-acid N-acetyltransferase (EC 2.3.1.1). Genes: RHSIM_Rhsim08G0093000 (A0A834GTM6)
  L-glutamate + acetyl-CoA = N-acetyl-L-glutamate + CoA + H(+) [RHEA:24292]
Step 3 of 4: N-acetyl-gamma-glutamyl-phosphate reductase (EC 1.2.1.38). Genes: RHSIM_Rhsim05G0079900 (A0A834LQN6)
  N-acetyl-L-glutamate 5-semialdehyde + phosphate + NADP(+) = N-acetyl-L-glutamyl 5-phosphate + NADPH + H(+) [RHEA:21588]
Step 4 of 4: acetylornithine transaminase (EC 2.6.1.11). Genes: RHSIM_Rhsim12G0188700 (A0A834G0K1)
  N(2)-acetyl-L-ornithine + 2-oxoglutarate = N-acetyl-L-glutamate 5-semialdehyde + L-glutamate [RHEA:18049]

Not placed at a step:
Member: alanine--glyoxylate transaminase (EC 2.6.1.44). Genes: RHSIM_Rhsim03G0186600 (A0A834LTV7)
  glyoxylate + L-alanine = glycine + pyruvate [RHEA:24248]
Other members. Genes: RHSIM_Rhsim08G0188400 (A0A834GIX4)
